Organism: Neolewinella litorea. Proteins placed by automatic annotation (unreviewed entries).

Sub-pathway: L-valine from pyruvate
Step 1 of 4: acetolactate synthase (EC 2.2.1.6). Genes: ilvB (E4021_03140, A0A4S4NNM9), ilvN (E4021_03135, A0A4S4NPW6)
  2 pyruvate + H(+) = (2S)-2-acetolactate + CO2 [RHEA:25249]
Step 3 of 4: dihydroxy-acid dehydratase (EC 4.2.1.9). Genes: ilvD (E4021_03145, A0A4S4NR04)
  (2R,3R)-2,3-dihydroxy-3-methylpentanoate = (S)-3-methyl-2-oxopentanoate + H2O [RHEA:27694]
  (2R)-2,3-dihydroxy-3-methylbutanoate = 3-methyl-2-oxobutanoate + H2O [RHEA:24809]
Step 4 of 4: branched-chain-amino-acid transaminase (EC 2.6.1.42). Genes: E4021_06425 (A0A4S4NN14)
  L-leucine + 2-oxoglutarate = 4-methyl-2-oxopentanoate + L-glutamate [RHEA:18321]
  L-isoleucine + 2-oxoglutarate = (S)-3-methyl-2-oxopentanoate + L-glutamate [RHEA:24801]
  L-valine + 2-oxoglutarate = 3-methyl-2-oxobutanoate + L-glutamate [RHEA:24813]

Not placed at a step:
Other members. Genes: ilvC (E4021_01675, A0A4V3XLP3)

Pathway: L-valine biosynthesis (amino-acid biosynthesis) in Neolewinella litorea.
